Organism: Quercus lobata
Source: MapMan bin assignment (PLAZA 5.0)

Genes assigned to this bin (2):
- LOC115961032 (Cleavage/polyadenylation specificity factor, 25kDa subunit)
- QL02p061823

MapMan bin: RNA processing > RNA 3'-end processing > mRNA polyadenylation > Cleavage Factor I (CF-Im) complex > component CPFS5/CFIm25
Identifier: 16.3.1.4.1
Parent bin: RNA processing > RNA 3'-end processing > mRNA polyadenylation > Cleavage Factor I (CF-Im) complex
